Organism: Carpinus fangiana
Source: MapMan bin assignment (PLAZA 5.0)

Genes assigned to this bin (1):
- Cfa000237

MapMan bin: RNA biosynthesis > RNA polymerase II-dependent transcription > transcription co-activation > MEDIATOR complex > middle module > component MED21
Identifier: 15.3.4.4.2.5
Parent bin: RNA biosynthesis > RNA polymerase II-dependent transcription > transcription co-activation > MEDIATOR complex > middle module
